1-deoxy-D-xylulose 5-phosphate biosynthesis in Corynebacterium doosanense CAU 212 = DSM 45436

Class: Metabolic intermediate biosynthesis. Proteins placed by automatic annotation (unreviewed entries).

Sub-pathway: 1-deoxy-D-xylulose 5-phosphate from D-glyceraldehyde 3-phosphate and pyruvate
Step 1 of 1: 1-deoxy-D-xylulose-5-phosphate synthase (EC 2.2.1.7). Genes: dxs (CDOO_08325, A0A097IGL5)
  D-glyceraldehyde 3-phosphate + pyruvate + H(+) = 1-deoxy-D-xylulose 5-phosphate + CO2 [RHEA:12605]
